Organism: Pigmentiphaga H8, genome GCF_003854895.1 (Betaproteobacteria); 1 of 6 orthologous groups of one pathway present.

- RnfB, Na+-translocating ferredoxin:NAD+ oxidoreductase RNF, RnfB subunit (COG2878; EC 7.2.1.2): EGT29_RS17375 (WP_238160067.1, 216 aa)
Not found in this genome: RnfA (COG4657), RnfC (COG4656), RnfD (COG4658), RnfE (COG4660), RnfG (COG4659)

Pathway or system: Na+-translocating Fd:NADH oxidoreductase.
